Organism: Kineobactrum sediminis. Proteins placed by automatic annotation (unreviewed entries).

Other members. Genes: efp (CWI75_02690, A0A2N5Y799)

Pathway: polypeptide chain elongation (protein biosynthesis) in Kineobactrum sediminis.
